Transport in Lactobacillus senmaizukei DSM 21775 NBRC 103853
Subsystem of EMBL GEMs Lactobacillus senmaizukei DSM 21775 NBRC 103853, a genome-scale metabolic model of Lactobacillus senmaizukei DSM 21775 NBRC 103853. It holds 79 reactions and 55 genes.
The model file names no subsystems; reactions are grouped by the subsystem or pathway that their identifiers have in BiGG, VMH, KEGG or MetaCyc, so a group may be only a fragment of its pathway.

1. 2 Phosphoglycolate transport inout via proton symport
   H+ [extracellular space] + 2-Phosphoglycolate [extracellular space] <=> 2-Phosphoglycolate [cytosol] + H+ [cytosol]

2. 3  AMP transport inout via proton symport
   3'-AMP [extracellular space] + H+ [extracellular space] <=> H+ [cytosol] + 3'-AMP [cytosol]

3. 3  CMP transport in via proton symport
   3'-cmp [extracellular space] + H+ [extracellular space] <=> H+ [cytosol] + 3'-cmp [cytosol]

4. Guanosine 3  phsophate transport inout via proton symport
   3'-GMP [extracellular space] + H+ [extracellular space] <=> H+ [cytosol] + 3'-GMP [cytosol]

5. 3  UMP transport in via proton symport
   3'-UMP [extracellular space] + H+ [extracellular space] <=> H+ [cytosol] + 3'-UMP [cytosol]

6. L arabinitol transport via passive diffusion
   L Arabinitol [extracellular space] <=> L Arabinitol [cytosol]

7. Acetoin transport via ABC system
   ATP [cytosol] + H2O [cytosol] + R Acetoin [extracellular space] => ADP [cytosol] + H+ [cytosol] + Phosphate [cytosol] + R Acetoin [cytosol]

8. Agmatine/putrescine antiporter (periplasm)
   Putrescine [cytosol] + Agmatine [periplasm] <=> Agmatine [cytosol] + Putrescine [periplasm]

9. L asparagine reversible transport via proton symport
   L-Asparagine [extracellular space] + H+ [extracellular space] <=> L-Asparagine [cytosol] + H+ [cytosol]

10. Calcium efflux  via ABC system, EC 3.6.3, 3.6.3.8
   ATP [cytosol] + Calcium [cytosol] + H2O [cytosol] => ADP [cytosol] + H+ [cytosol] + Phosphate [cytosol] + Calcium [extracellular space]
   Genes: WP_061776415.1

11. Cadmium transport out via ABC system, EC 3.6.3.46
   ATP [cytosol] + Cadmium [cytosol] + H2O [cytosol] => ADP [cytosol] + H+ [cytosol] + Phosphate [cytosol] + Cadmium [extracellular space]
   Genes: WP_061776607.1 or WP_061776791.1

12. Cadminum transport out via antiport
   Cadmium [cytosol] + H+ [extracellular space] + Potassium [extracellular space] => H+ [cytosol] + Potassium [cytosol] + Cadmium [extracellular space]
   Genes: WP_061775993.1

13. Oligo-cellulose (6) transport via ABC system
   ATP [cytosol] + H2O [cytosol] + Cellulose (n=6 repeating units) [extracellular space] => ADP [cytosol] + H+ [cytosol] + Phosphate [cytosol] + Cellulose (n=6 repeating units) [cytosol]

14. Choline transport via ABC system
   ATP [cytosol] + H2O [cytosol] + Choline [extracellular space] => ADP [cytosol] + Choline [cytosol] + H+ [cytosol] + Phosphate [cytosol]
   Genes: (WP_061777123.1 and WP_061777124.1) or (WP_061776649.1 and WP_061776650.1 and WP_061776651.1 and WP_061776652.1)

15. Choline sulfate transport in via ABC system
   ATP [cytosol] + H2O [cytosol] + Choline sulfate [extracellular space] => ADP [cytosol] + H+ [cytosol] + Phosphate [cytosol] + Choline sulfate [cytosol]
   Genes: WP_061776649.1 and WP_061776650.1 and WP_061776651.1 and WP_061776652.1

16. Cobalt transport via ABC system
   ATP [cytosol] + H2O [cytosol] + Co2+ [extracellular space] => ADP [cytosol] + Co2+ [cytosol] + H+ [cytosol] + Phosphate [cytosol]
   Genes: WP_061776037.1 and WP_061776038.1 and WP_061776039.1

17. COAt
   CoA [extracellular space] <=> CoA [cytosol]

18. L-carnitine transport via ABC system
   ATP [cytosol] + H2O [cytosol] + L-Carnitine [extracellular space] => ADP [cytosol] + L-Carnitine [cytosol] + H+ [cytosol] + Phosphate [cytosol]
   Genes: (WP_061777123.1 and WP_061777124.1) or (WP_061776649.1 and WP_061776650.1 and WP_061776651.1 and WP_061776652.1)

19. Cytosine transport in via proton symport
   Cytosine [extracellular space] + H+ [extracellular space] => Cytosine [cytosol] + H+ [cytosol]
   Genes: WP_061776624.1

20. Copper export via ATPase, EC 3.6.3.4
   ATP [cytosol] + Cu2+ [cytosol] + H2O [cytosol] => ADP [cytosol] + H+ [cytosol] + Phosphate [cytosol] + Cu2+ [extracellular space]
   Genes: WP_061775700.1 or WP_061777127.1

21. Diacetyl transport out via proton antiport
   H+ [extracellular space] + Diacetyl [cytosol] => H+ [cytosol] + Diacetyl [extracellular space]

22. D-alanine transport via proton symport
   D-Alanine [extracellular space] + H+ [extracellular space] <=> D-Alanine [cytosol] + H+ [cytosol]
   Genes: WP_061776391.1 or WP_061777433.1

23. Dodecanoate transport via proton symport
   Dodecanoate (n-C12:0) [periplasm] + H+ [periplasm] => Dodecanoate (n-C12:0) [cytosol] + H+ [cytosol]

24. Dipeptide transport via ABC system  cgly
   ATP [cytosol] + H2O [cytosol] + Cys-Gly [extracellular space] => ADP [cytosol] + Cys-Gly [cytosol] + H+ [cytosol] + Phosphate [cytosol]
   Genes: WP_061777044.1 and WP_061777045.1 and WP_061777046.1 and WP_061777048.1

25. D-serine transport via proton symport
   H+ [extracellular space] + D-Serine [extracellular space] <=> H+ [cytosol] + D-Serine [cytosol]
   Genes: WP_061776391.1 or WP_061777433.1

26. Ethanesulfonate transport via ABC system
   ATP [cytosol] + H2O [cytosol] + Ethanesulfonate [extracellular space] => ADP [cytosol] + H+ [cytosol] + Phosphate [cytosol] + Ethanesulfonate [cytosol]

27. Iron (II) transport via ABC system
   ATP [cytosol] + H2O [cytosol] + Fe2+ [extracellular space] => ADP [cytosol] + Fe2+ [cytosol] + H+ [cytosol] + Phosphate [cytosol]
   Genes: WP_061775755.1

28. Folate transport via proton simport
   H+ [extracellular space] + Folate [extracellular space] <=> H+ [cytosol] + Folate [cytosol]

29. FUMt3
   Fumarate [cytosol] + H+ [extracellular space] => H+ [cytosol] + Fumarate [extracellular space]

30. Gamma butyrobetaine transport in via ABC system
   ATP [cytosol] + H2O [cytosol] + Gamma-butyrobetaine [extracellular space] => ADP [cytosol] + Gamma-butyrobetaine [cytosol] + H+ [cytosol] + Phosphate [cytosol]
   Genes: WP_061776649.1 and WP_061776650.1 and WP_061776651.1 and WP_061776652.1

31. D gluconate transport via proton symport
   H+ [extracellular space] + D Gluconate [extracellular space] => H+ [cytosol] + D Gluconate [cytosol]
   Genes: WP_061776065.1

32. D-gluconate transport via proton symport, reversible
   D-Gluconate [extracellular space] + H+ [extracellular space] <=> D-Gluconate [cytosol] + H+ [cytosol]
   Genes: WP_061776065.1 or WP_061777132.1

33. L-glutamine transport via ABC system, EC 3.6.3.21
   ATP [cytosol] + H2O [cytosol] + L-Glutamine [extracellular space] => ADP [cytosol] + L-Glutamine [cytosol] + H+ [cytosol] + Phosphate [cytosol]
   Genes: WP_061777051.1 and WP_061777052.1 and WP_061777053.1 and WP_061777054.1

34. L-glutamate transport via ABC system, EC 3.6.3.21
   ATP [cytosol] + H2O [cytosol] + L-Glutamate [extracellular space] => ADP [cytosol] + L-Glutamate [cytosol] + H+ [cytosol] + Phosphate [cytosol]
   Genes: WP_061776744.1 and WP_061776745.1

35. L glutamate transport via proton symport  reversible
   L-Glutamate [extracellular space] + H+ [extracellular space] <=> L-Glutamate [cytosol] + H+ [cytosol]
   Genes: WP_061776799.1

36. Glucan transport via ATP transporter
   ATP [cytosol] + H2O [cytosol] + Beta-1,3/1,4-glucan (Barley, n=6, Glc beta1->3,4 Glc) [extracellular space] => ADP [cytosol] + H+ [cytosol] + Phosphate [cytosol] + Beta-1,3/1,4-glucan (Barley, n=6, Glc beta1->3,4 Glc) [cytosol]

37. Glucan transport via ATP transporter
   ATP [cytosol] + H2O [cytosol] + Beta-1,3/1,4-glucan (Barley, n=4, Glc beta1->3,4 Glc) [extracellular space] => ADP [cytosol] + H+ [cytosol] + Phosphate [cytosol] + Beta-1,3/1,4-glucan (Barley, n=4, Glc beta1->3,4 Glc) [cytosol]

38. Na+/glutamate symport
   L-Glutamate [extracellular space] + Sodium [extracellular space] => L-Glutamate [cytosol] + Sodium [cytosol]
   Genes: WP_061776799.1

39. Glycine betaine transport via ABC system
   ATP [cytosol] + H2O [cytosol] + Glycine betaine [extracellular space] => ADP [cytosol] + Glycine betaine [cytosol] + H+ [cytosol] + Phosphate [cytosol]
   Genes: (WP_061777123.1 and WP_061777124.1) or (WP_061776649.1 and WP_061776650.1 and WP_061776651.1 and WP_061776652.1)

40. Glycine betaine transport via proton symport, reversible
   Glycine betaine [extracellular space] + H+ [extracellular space] <=> Glycine betaine [cytosol] + H+ [cytosol]

41. Glycerol transport via uniport (facilitated diffusion)
   Glycerol [extracellular space] => Glycerol [cytosol]
   Genes: WP_061776586.1

42. GMP transport inout via proton symport
   GMP [extracellular space] + H+ [extracellular space] <=> GMP [cytosol] + H+ [cytosol]

43. Hexadecanoate transport via proton symport
   H+ [periplasm] + Hexadecanoate (n-C16:0) [periplasm] => H+ [cytosol] + Hexadecanoate (n-C16:0) [cytosol]
   Genes: WP_061777256.1

44. L histidine reversible transport via proton symport
   H+ [extracellular space] + L-Histidine [extracellular space] <=> H+ [cytosol] + L-Histidine [cytosol]

45. Indoleacetaldehyde transport  extracellular
   Indole 3 acetaldehyde [cytosol] <=> Indole 3 acetaldehyde [extracellular space]

46. L isoleucine reversible transport via proton symport
   H+ [extracellular space] + L-Isoleucine [extracellular space] <=> H+ [cytosol] + L-Isoleucine [cytosol]
   Genes: WP_061776165.1

47. Potassium transport via uniport (facilitated diffusion)
   Potassium [extracellular space] => Potassium [cytosol]
   Genes: WP_061775817.1

48. L leucine reversible transport via proton symport
   H+ [extracellular space] + L-Leucine [extracellular space] <=> H+ [cytosol] + L-Leucine [cytosol]
   Genes: WP_061776165.1

49. L LACt3
   L-Lactate [cytosol] + H+ [extracellular space] => H+ [cytosol] + L-Lactate [extracellular space]

50. Laminoribiose transport via ABC-transporter
   ATP [cytosol] + H2O [cytosol] + Laminaribiose [extracellular space] => ADP [cytosol] + H+ [cytosol] + Phosphate [cytosol] + Laminaribiose [cytosol]

51. Maltose transport via ABC system, EC 3.6.3.19
   ATP [cytosol] + H2O [cytosol] + Maltose [extracellular space] => ADP [cytosol] + H+ [cytosol] + Maltose [cytosol] + Phosphate [cytosol]

52. MAN1P transport inout via proton symport
   H+ [extracellular space] + D-Mannose 1-phosphate [extracellular space] <=> H+ [cytosol] + D-Mannose 1-phosphate [cytosol]

53. MAN6P transport inout via proton symport
   H+ [extracellular space] + D-Mannose 6-phosphate [extracellular space] <=> H+ [cytosol] + D-Mannose 6-phosphate [cytosol]

54. Mannotetraose transport via ABC transporter
   ATP [cytosol] + H2O [cytosol] + Mannotetraose [extracellular space] => ADP [cytosol] + H+ [cytosol] + Phosphate [cytosol] + Mannotetraose [cytosol]

55. L-methionine transport via ABC system
   ATP [cytosol] + H2O [cytosol] + L-Methionine [extracellular space] => ADP [cytosol] + H+ [cytosol] + L-Methionine [cytosol] + Phosphate [cytosol]
   Genes: WP_061775647.1 and WP_061775727.1 and WP_082622288.1

56. Magnesium transport via ABC system, EC 3.6.3.2
   ATP [cytosol] + H2O [cytosol] + Magnesium [extracellular space] => ADP [cytosol] + H+ [cytosol] + Magnesium [cytosol] + Phosphate [cytosol]
   Genes: WP_061776664.1

57. Manganese transport in via proton symport
   H+ [extracellular space] + Mn2+ [extracellular space] => H+ [cytosol] + Mn2+ [cytosol]
   Genes: WP_061776677.1

58. Sodium proton antiporter (H:NA is 2)
   Sodium [cytosol] + 2 H+ [extracellular space] => 2 H+ [cytosol] + Sodium [extracellular space]
   Genes: WP_082622381.1

59. Octadecanoate transport via proton symport
   H+ [periplasm] + Octadecanoate (n-C18:0) [periplasm] => H+ [cytosol] + Octadecanoate (n-C18:0) [cytosol]

60. Octadecenoate transport via proton symport
   H+ [periplasm] + Octadecenoate (n-C18:1) [periplasm] => H+ [cytosol] + Octadecenoate (n-C18:1) [cytosol]

61. L phenylalanine reversible transport via proton symport
   H+ [extracellular space] + L-Phenylalanine [extracellular space] <=> H+ [cytosol] + L-Phenylalanine [cytosol]

62. Phosphate transport via ABC system, EC 3.6.3.27
   ATP [cytosol] + H2O [cytosol] + Phosphate [extracellular space] => ADP [cytosol] + H+ [cytosol] + 2 Phosphate [cytosol]
   Genes: WP_061776260.1 or WP_082622331.1 or (WP_061775582.1 and WP_061776258.1 and WP_061776259.1 and WP_061776260.1)

63. L-proline transport via ABC system
   ATP [cytosol] + H2O [cytosol] + L-Proline [extracellular space] => ADP [cytosol] + H+ [cytosol] + Phosphate [cytosol] + L-Proline [cytosol]
   Genes: (WP_061777123.1 and WP_061777124.1) or (WP_061776649.1 and WP_061776650.1 and WP_061776651.1 and WP_061776652.1)

64. Riboflavin transport in via proton symport
   H+ [extracellular space] + Riboflavin [extracellular space] => H+ [cytosol] + Riboflavin [cytosol]
   Genes: WP_061776883.1

65. L serine reversible transport via proton symport
   H+ [extracellular space] + L-Serine [extracellular space] <=> H+ [cytosol] + L-Serine [cytosol]
   Genes: WP_061776391.1 or WP_061777433.1

66. Spermidine transport via ABC system, EC 3.6.3.31
   ATP [cytosol] + H2O [cytosol] + Spermidine [extracellular space] => ADP [cytosol] + H+ [cytosol] + Phosphate [cytosol] + Spermidine [cytosol]
   Genes: WP_061775576.1 and WP_061775577.1 and WP_061775578.1 and WP_061775723.1

67. Spermidine transport in via proton symport
   H+ [periplasm] + Spermidine [periplasm] => H+ [cytosol] + Spermidine [cytosol]

68. Sulfur diffusion
   Sulfur [extracellular space] <=> Sulfur [cytosol]
   Genes: none (spontaneous)

69. L tryptophan reversible transport via proton symport
   H+ [extracellular space] + L-Tryptophan [extracellular space] <=> H+ [cytosol] + L-Tryptophan [cytosol]

70. Tetradecanoate transport via proton symport
   H+ [periplasm] + Tetradecanoate (n-C14:0) [periplasm] => H+ [cytosol] + Tetradecanoate (n-C14:0) [cytosol]

71. L tyrosine reversible transport via proton symport
   H+ [extracellular space] + L-Tyrosine [extracellular space] <=> H+ [cytosol] + L-Tyrosine [cytosol]

72. Uracil transport in via proton symport
   H+ [extracellular space] + Uracil [extracellular space] => H+ [cytosol] + Uracil [cytosol]
   Genes: WP_061777018.1

73. Urate permease
   H+ [extracellular space] + Urate [extracellular space] <=> H+ [cytosol] + Urate [cytosol]
   Genes: WP_062473478.1

74. L valine reversible transport via proton symport
   H+ [extracellular space] + L-Valine [extracellular space] <=> H+ [cytosol] + L-Valine [cytosol]
   Genes: WP_061776165.1

75. Xanthine transport in via proton symport
   H+ [extracellular space] + Xanthine [extracellular space] => H+ [cytosol] + Xanthine [cytosol]
   Genes: WP_062473478.1

76. Xylotriose ABC transport
   ATP [cytosol] + H2O [cytosol] + Xylotriose [extracellular space] => ADP [cytosol] + H+ [cytosol] + Phosphate [cytosol] + Xylotriose [cytosol]

77. Xylobiose ABC transport
   ATP [cytosol] + H2O [cytosol] + Xylobiose [extracellular space] => ADP [cytosol] + H+ [cytosol] + Phosphate [cytosol] + Xylobiose [cytosol]

78. D-xylose transport in via proton symport
   H+ [extracellular space] + D-Xylose [extracellular space] => H+ [cytosol] + D-Xylose [cytosol]
   Genes: WP_061775824.1

79. Zinc transport out via antiport
   Zinc [cytosol] + H+ [extracellular space] + Potassium [extracellular space] => H+ [cytosol] + Potassium [cytosol] + Zinc [extracellular space]
   Genes: WP_061775993.1

Genes: WP_061776415.1, WP_061776607.1, WP_061776791.1, WP_061775993.1, WP_061777123.1, WP_061777124.1, WP_061776649.1, WP_061776650.1, WP_061776651.1, WP_061776652.1, WP_061776037.1, WP_061776038.1, WP_061776039.1, WP_061776624.1, WP_061775700.1, WP_061777127.1, WP_061776391.1, WP_061777433.1, WP_061777044.1, WP_061777045.1, WP_061777046.1, WP_061777048.1, WP_061775755.1, WP_061776065.1, WP_061777132.1, WP_061777051.1, WP_061777052.1, WP_061777053.1, WP_061777054.1, WP_061776744.1, WP_061776745.1, WP_061776799.1, WP_061776586.1, WP_061777256.1, WP_061776165.1, WP_061775817.1, WP_061775647.1, WP_061775727.1, WP_082622288.1, WP_061776664.1, WP_061776677.1, WP_082622381.1, WP_061776260.1, WP_082622331.1, WP_061775582.1, WP_061776258.1, WP_061776259.1, WP_061776883.1, WP_061775576.1, WP_061775577.1, WP_061775578.1, WP_061775723.1, WP_061777018.1, WP_062473478.1, WP_061775824.1